L-histidine biosynthesis in Leptospira noumeaensis

Class: Amino-acid biosynthesis. Proteins placed by automatic annotation (unreviewed entries).

Sub-pathway: L-histidine from 5-phospho-alpha-D-ribose 1-diphosphate
Step 1 of 9: ATP phosphoribosyltransferase (EC 2.4.2.17). Genes: hisG (EHQ24_15565, A0A4R9I2M3)
  1-(5-phospho-beta-D-ribosyl)-ATP + diphosphate = 5-phospho-alpha-D-ribose 1-diphosphate + ATP [RHEA:18473]
Step 2 of 9: phosphoribosyl-ATP diphosphatase (EC 3.6.1.31). Genes: hisE (EHQ24_02405, A0A4R9IH54)
  1-(5-phospho-beta-D-ribosyl)-ATP + H2O = 1-(5-phospho-beta-D-ribosyl)-5'-AMP + diphosphate + H(+) [RHEA:22828]
Step 3 of 9: phosphoribosyl-AMP cyclohydrolase (EC 3.5.4.19). Genes: EHQ24_10470 (A0A4R9I6J7)
  1-(5-phospho-beta-D-ribosyl)-5'-AMP + H2O = 1-(5-phospho-beta-D-ribosyl)-5-[(5-phospho-beta-D-ribosylamino)methylideneamino]imidazole-4-carboxamide [RHEA:20049]
Step 4 of 9: 1-(5-phosphoribosyl)-5-[(5-phosphoribosylamino)methylideneamino]imidazole-4-carboxamide isomerase (EC 5.3.1.16). Genes: hisA (EHQ24_02085, A0A4R9II02)
  1-(5-phospho-beta-D-ribosyl)-5-[(5-phospho-beta-D-ribosylamino)methylideneamino]imidazole-4-carboxamide = 5-[(5-phospho-1-deoxy-D-ribulos-1-ylimino)methylamino]-1-(5-phospho-beta-D-ribosyl)imidazole-4-carboxamide [RHEA:15469]
Step 5 of 9: imidazole glycerol-phosphate synthase (EC 4.3.2.10). Genes: hisF (EHQ24_18140, A0A4R9HZU1), EHQ24_17985 (A0A4R9I0P2), hisF (EHQ24_03395, A0A4R9IGE5)
  5-[(5-phospho-1-deoxy-D-ribulos-1-ylimino)methylamino]-1-(5-phospho-beta-D-ribosyl)imidazole-4-carboxamide + L-glutamine = D-erythro-1-(imidazol-4-yl)glycerol 3-phosphate + 5-amino-1-(5-phospho-beta-D-ribosyl)imidazole-4-carboxamide + L-glutamate + H(+) [RHEA:24793]
Step 5 of 9: imidazole glycerol-phosphate synthase (EC 4.3.2.10); glutaminase (EC 3.5.1.2). Genes: hisH (EHQ24_17990, A0A4R9HZR3), hisH (EHQ24_18145, A0A4R9I1F1), hisH (EHQ24_02080, A0A4R9IG31)
  5-[(5-phospho-1-deoxy-D-ribulos-1-ylimino)methylamino]-1-(5-phospho-beta-D-ribosyl)imidazole-4-carboxamide + L-glutamine = D-erythro-1-(imidazol-4-yl)glycerol 3-phosphate + 5-amino-1-(5-phospho-beta-D-ribosyl)imidazole-4-carboxamide + L-glutamate + H(+) [RHEA:24793]
  L-glutamine + H2O = L-glutamate + NH4(+) [RHEA:15889]
Step 6 of 9: imidazoleglycerol-phosphate dehydratase (EC 4.2.1.19). Genes: hisB (EHQ24_02075, A0A4R9IH15)
  D-erythro-1-(imidazol-4-yl)glycerol 3-phosphate = 3-(imidazol-4-yl)-2-oxopropyl phosphate + H2O [RHEA:11040]
Step 7 of 9: histidinol-phosphate transaminase (EC 2.6.1.9). Genes: hisC (EHQ24_17105, A0A4R9I1S2)
  L-histidinol phosphate + 2-oxoglutarate = 3-(imidazol-4-yl)-2-oxopropyl phosphate + L-glutamate [RHEA:23744]
Step 9 of 9: histidinol dehydrogenase (EC 1.1.1.23). Genes: hisD (EHQ24_17000, A0A4R9HZA2)
  L-histidinol + 2 NAD(+) + H2O = L-histidine + 2 NADH + 3 H(+) [RHEA:20641]
